Organism: Linum usitatissimum
Source: PlantRegMap
Method: promoter motif matches that lie in conserved elements or pass the FunTFBS conservation filter

Targets with a functional binding site (FunTFBS) (143):
Lus10000859.g, Lus10000924.g, Lus10001265.g, Lus10001268.g, Lus10001294.g, Lus10001555.g, Lus10001688.g, Lus10002476.g, Lus10002679.g, Lus10002810.g, Lus10003008.g, Lus10003064.g, Lus10003480.g, Lus10003570.g, Lus10003620.g, Lus10003690.g, Lus10004207.g, Lus10004221.g, Lus10004312.g, Lus10004973.g, Lus10004974.g, Lus10005046.g, Lus10005356.g, Lus10005357.g, Lus10005975.g,
Lus10006224.g, Lus10006225.g, Lus10006590.g, Lus10006749.g, Lus10006846.g, Lus10007323.g, Lus10007495.g, Lus10007544.g, Lus10007952.g, Lus10008166.g, Lus10008177.g, Lus10008238.g, Lus10009660.g, Lus10009812.g, Lus10010181.g, Lus10010276.g, Lus10010277.g, Lus10010493.g, Lus10011590.g, Lus10011860.g, Lus10012048.g, Lus10012700.g, Lus10013711.g, Lus10013717.g, Lus10013918.g,
Lus10013936.g, Lus10014384.g, Lus10014391.g, Lus10015274.g, Lus10015633.g, Lus10015728.g, Lus10015854.g, Lus10017519.g, Lus10019034.g, Lus10019252.g, Lus10019814.g, Lus10019830.g, Lus10019842.g, Lus10019852.g, Lus10020107.g, Lus10020404.g, Lus10020712.g, Lus10020996.g, Lus10021266.g, Lus10021396.g, Lus10021397.g, Lus10021790.g, Lus10021813.g, Lus10022079.g, Lus10022356.g,
Lus10022724.g, Lus10022775.g, Lus10022789.g, Lus10022868.g, Lus10023305.g, Lus10023879.g, Lus10024958.g, Lus10025051.g, Lus10025279.g, Lus10026103.g, Lus10026849.g, Lus10026904.g, Lus10027403.g, Lus10027866.g, Lus10027934.g, Lus10027990.g, Lus10028544.g, Lus10028593.g, Lus10028685.g, Lus10028861.g, Lus10028972.g, Lus10029068.g, Lus10029127.g, Lus10029289.g, Lus10029991.g,
Lus10029995.g, Lus10030199.g, Lus10030217.g, Lus10030470.g, Lus10030548.g, Lus10030598.g, Lus10030889.g, Lus10030890.g, Lus10031079.g, Lus10031256.g, Lus10031338.g, Lus10031540.g, Lus10031681.g, Lus10032382.g, Lus10032391.g, Lus10033893.g, Lus10033977.g, Lus10034149.g, Lus10034606.g, Lus10035133.g, Lus10035452.g, Lus10036645.g, Lus10036874.g, Lus10036931.g, Lus10037297.g,
Lus10037638.g, Lus10037710.g, Lus10038364.g, Lus10038888.g, Lus10039065.g, Lus10039193.g, Lus10039415.g, Lus10039465.g, Lus10039856.g, Lus10040030.g, Lus10040239.g, Lus10040361.g, Lus10042186.g, Lus10042423.g, Lus10042431.g, Lus10042627.g, Lus10042672.g, Lus10042915.g

Regulon: Lus10014054.g targets
